Nucleotide metabolism > deoxynucleotides > catabolism > dCMP deaminase
Glycine max, MapMan bin assignment (MapMan store resource 533)

Identifier: 6.3.3.1
Parent bin: Nucleotide metabolism > deoxynucleotides > catabolism

Genes assigned to this bin (2):
- glyma.17g130300
- LOC100792003 (deoxycytidylate deaminase)
